# Amino acid metabolism > aspartate group amino acid biosynthesis > aspartate-derived amino acids > methionine > L-homocysteine S-methyltransferase activities

Organism: Chenopodium quinoa
Source: MapMan bin assignment (MapMan store resource 546)

Amino acid metabolism > aspartate group amino acid biosynthesis > aspartate-derived amino acids > methionine > L-homocysteine S-methyltransferase activities > methyl-tetrahydrofolate-dependent methionine synthase (4):
- aur62039712-ra
- aur62036261-ra
- aur62001595-ra
- aur62020185-ra

Identifier: 4.2.2.6.2
Parent bin: Amino acid metabolism > aspartate group amino acid biosynthesis > aspartate-derived amino acids > methionine
Child terms with annotated genes: Amino acid metabolism > aspartate group amino acid biosynthesis > aspartate-derived amino acids > methionine > L-homocysteine S-methyltransferase activities > methyl-tetrahydrofolate-dependent methionine synthase (4)
